A KEGG organism pathway
Organism: Chitinophaga horti (Prokaryotes > Bacteria > Bacteroidota > Chitinophaga)
Genes are placed on KEGG's reference pathway by orthology. The organism may not use every step.
Only part of this genome's gene assignments is listed here.

## Reactions
  Nitrite => Ammonia. Ammonia + 3 NAD+ + 2 H2O <=> Nitrite + 3 NADH + 3 H+ (R00787, EC 1.7.1.15). Catalysed by nitrite reductase (NADH) large subunit: nirB (MKQ68_25170); nitrite reductase (NADH) small subunit: nirD (MKQ68_25175).
  Ammonia => L-Glutamine. ATP + L-Glutamate + Ammonia <=> ADP + Orthophosphate + L-Glutamine (R00253, EC 6.3.1.2). Catalysed by glutamine synthetase: MKQ68_01265.
  L-Glutamate <=> Ammonia. L-Glutamate + NAD+ + H2O <=> 2-Oxoglutarate + Ammonia + NADH + H+ (R00243, EC 1.4.1.3). Catalysed by glutamate dehydrogenase (NAD(P)+): MKQ68_00620.
  L-Glutamate <=> Ammonia. L-Glutamate + NADP+ + H2O <=> 2-Oxoglutarate + Ammonia + NADPH + H+ (R00248, EC 1.4.1.13, 1.4.1.3). Catalysed by glutamate dehydrogenase (NAD(P)+): MKQ68_00620; glutamate synthase (NADPH) large chain: gltB (MKQ68_22590); glutamate synthase (NADPH) small chain: MKQ68_22585.
  L-Glutamine => L-Glutamate. 2 L-Glutamate + NADP+ <=> L-Glutamine + 2-Oxoglutarate + NADPH + H+ (R00114, EC 1.4.1.13). Catalysed by glutamate synthase (NADPH) large chain: gltB; glutamate synthase (NADPH) small chain: MKQ68_22585.
  CO2 => HCO3-. HCO3- + H+ <=> CO2 + H2O (R10092, EC 4.2.1.1). Catalysed by carbonic anhydrase: can (MKQ68_03745), MKQ68_22325.
  2-Nitropropane => Nitrite. Ethylnitronate + Oxygen + Reduced FMN <=> Acetaldehyde + Nitrite + FMN + H2O (R00025, EC 1.13.12.16). Catalysed by nitronate monooxygenase: MKQ68_01380, MKQ68_11040.

The pathway described above: Nitrogen metabolism - Chitinophaga horti
KEGG pathway chor00910
Class: Metabolism > Energy metabolism

The biological process of the nitrogen cycle is a complex interplay among different microorganisms catalyzing different reactions, where nitrogen is found in various oxidation states ranging from +5 in nitrate to -3 in ammonia. The core nitrogen cycle involves four reduction pathways and two oxidation pathways. Nitrogen fixation is the process of reducing atmospheric molecular nitrogen to ammonia, a biologically useful reduced form incorporated into amino acids and other vital compounds. The ability of fixing atmospheric nitrogen by the nitrogenase enzyme complex is present in restricted prokaryotes (diazotrophs). The other reduction pathways are assimilatory nitrate reduction and dissimilatory nitrate reduction both for conversion to ammonia, and denitrification. Denitrification is a respiration in which nitrate or nitrite is reduced as a terminal electron acceptor under low oxygen or anoxic conditions, producing gaseous nitrogen compounds (N2, NO and N2O) to the atmosphere. The two oxidation pathways are nitrification and anaerobic ammonium oxidation (anammox). Nitrification is the oxidation of ammonia (NH3) with oxygen into nitrite followed by the oxidation of nitrite into nitrate. The first step is performed by ammonia-oxidizing microorganisms (e.g., Nitrosomonas and Nitrosococcus) and the second step by nitrite-oxidizing microorganisms (e.g., Nitrobacter). Anammox is a biochemical process of oxidizing ammonium (NH4+) into dinitrogen gas (N2) using nitrite as an electron acceptor. It occurs in the anammoxosome, a membrane bound compartment inside the cytoplasm, of anammox bacteria (e.g., Planctomycetes).
